# RNA degradation - Staphylococcus pseudintermedius HKU10-03
KEGG pathway ssd03018
Organism: Staphylococcus pseudintermedius HKU10-03 (Prokaryotes > Bacteria > Bacilli > Staphylococcus)
Derived from the reference map by orthology, which does not show that the pathway is active here.
Class: Genetic Information Processing > Folding, sorting and degradation

The correct processing, quality control and turnover of cellular RNA molecules are critical to many aspects in the expression of genetic information. In eukaryotes, two major pathways of mRNA decay exist and both pathways are initiated by poly(A) shortening of the mRNA. In the 5' to 3' pathway, this is followed by decapping which then permits the 5' to 3' exonucleolytic degradation of transcripts. In the 3' to 5' pathway, the exosome, a large multisubunit complex, plays a key role. The exosome exists in archaeal cells, too. In bacteria, endoribonuclease E, a key enzyme involved in RNA decay and processing, organizes a protein complex called degradosome. RNase E or R interacts with the phosphate-dependent exoribonuclease polynucleotide phosphorylase, DEAD-box helicases, and additional factors in the RNA-degrading complex.

## Genes
SPSINT_0491: Enolase [K01689; EC 4.2.1.11]
SPSINT_1003: Polyribonucleotide nucleotidyltransferase [K00962; EC 2.7.7.8]
SPSINT_0495: 3'-to-5' exoribonuclease RNase R [K12573; EC 3.1.13.1]
SPSINT_1741: Cold-shock DEAD-box protein A [K05592; EC 5.6.2.7]
SPSINT_0433: ATP-dependent DNA helicase RecQ [K03654; EC 5.6.2.4]
SPSINT_1182: ATP-dependent DNA helicase, RecQ family [K03654; EC 5.6.2.4]
SPSINT_1783: Transcription termination factor Rho [K03628]
SPSINT_1017: HAD superfamily hydrolase [K18682; EC 3.1.-.-]
SPSINT_0796: Zn-dependent hydrolase, RNA-metabolising, CPSF 73 kDa analog [K12574; EC 3.1.-.-]
SPSINT_1005: Zn-dependent hydrolase, RNA-metabolising [K12574; EC 3.1.-.-]
SPSINT_1455: 6-phosphofructokinase [K00850; EC 2.7.1.11]
SPSINT_1349: Chaperone protein DnaK [K04043]
SPSINT_1694: Heat shock protein 60 family chaperone GroEL [K04077; EC 5.6.1.7]
SPSINT_1035: RNA-binding protein Hfq [K03666]
SPSINT_1597: Polyphosphate kinase [K00937; EC 2.7.4.1]
